L-isoleucine biosynthesis in Atlanticothrix silvestris CENA357

Class: Amino-acid biosynthesis. Proteins placed by automatic annotation (unreviewed entries).

Sub-pathway: 2-oxobutanoate from L-threonine
Step 1 of 1: threonine ammonia-lyase (EC 4.3.1.19). Genes: ilvA (I8751_10140, A0A8J7HGZ0)
  L-threonine = 2-oxobutanoate + NH4(+) [RHEA:22108]

Sub-pathway: 2-oxobutanoate from pyruvate
Step 1 of 3: (R)-citramalate synthase (EC 2.3.3.21). Genes: cimA (I8751_20390, A0A8J7HL11)
  pyruvate + acetyl-CoA + H2O = (3R)-citramalate + CoA + H(+) [RHEA:19045]

Sub-pathway: L-isoleucine from 2-oxobutanoate
Step 1 of 4: acetolactate synthase (EC 2.2.1.6). Genes: ilvB (I8751_01055, A0A8J7HD94), ilvN (I8751_27375, A0A8J7HN32)
  2 pyruvate + H(+) = (2S)-2-acetolactate + CO2 [RHEA:25249]
Step 2 of 4: ketol-acid reductoisomerase (NADP(+)) (EC 1.1.1.86); ketol-acid reductoisomerase [NAD(P)(+)] (EC 1.1.1.383). Genes: ilvC (I8751_16370, A0A8J7HEV9)
  (2R)-2,3-dihydroxy-3-methylbutanoate + NADP(+) = (2S)-2-acetolactate + NADPH + H(+) [RHEA:22068]
  (2R,3R)-2,3-dihydroxy-3-methylpentanoate + NADP(+) = (S)-2-ethyl-2-hydroxy-3-oxobutanoate + NADPH + H(+) [RHEA:13493]
Step 3 of 4: dihydroxy-acid dehydratase (EC 4.2.1.9). Genes: ilvD (I8751_18095, A0A8J7HK76), ilvD (I8751_01355, A0A8J7L1A7)
  (2R)-2,3-dihydroxy-3-methylbutanoate = 3-methyl-2-oxobutanoate + H2O [RHEA:24809]
  (2R,3R)-2,3-dihydroxy-3-methylpentanoate = (S)-3-methyl-2-oxopentanoate + H2O [RHEA:27694]
